Lipopolysaccharide biosynthesis - Candidatus Nitrotoga sp. AM1P
KEGG pathway nim00540
Organism: Candidatus Nitrotoga sp. AM1P (Prokaryotes > Bacteria > Betaproteobacteria > Nitrotoga)
Derived from the reference map by orthology, which does not show that the pathway is active here.
Class: Metabolism > Glycan biosynthesis and metabolism

[KDO2-lipid A biosynthesis, Raetz pathway, LpxL-LpxM type (module M00060, partly present)]
1. UDP-N-acetyl-alpha-D-glucosamine => UDP-3-O-(3-hydroxytetradecanoyl)-N-acetylglucosamine. (3R)-3-Hydroxytetradecanoyl-[acyl-carrier protein] + UDP-N-acetyl-alpha-D-glucosamine <=> Acyl-carrier protein + UDP-3-O-(3-hydroxytetradecanoyl)-N-acetylglucosamine (R04567, EC 2.3.1.129). Catalysed by UDP-N-acetylglucosamine acyltransferase: lpxA (W01_06630).
2. UDP-3-O-(3-hydroxytetradecanoyl)-N-acetylglucosamine => UDP-3-O-(3-hydroxytetradecanoyl)-D-glucosamine. UDP-3-O-(3-hydroxytetradecanoyl)-N-acetylglucosamine + H2O <=> UDP-3-O-(3-hydroxytetradecanoyl)-D-glucosamine + Acetate (R04587, EC 3.5.1.108). Catalysed by UDP-3-O-[3-hydroxymyristoyl] N-acetylglucosamine deacetylase: lpxC (W01_19460).
3. UDP-3-O-(3-hydroxytetradecanoyl)-D-glucosamine => UDP-2,3-bis(3-hydroxytetradecanoyl)glucosamine. UDP-3-O-(3-hydroxytetradecanoyl)-D-glucosamine + (3R)-3-Hydroxytetradecanoyl-[acyl-carrier protein] <=> UDP-2,3-bis(3-hydroxytetradecanoyl)glucosamine + Acyl-carrier protein (R04550, EC 2.3.1.191). Catalysed by UDP-3-O-[3-hydroxymyristoyl] glucosamine N-acyltransferase: lpxD (W01_06650).
4. UDP-2,3-bis(3-hydroxytetradecanoyl)glucosamine => Lipid X. UDP-2,3-bis(3-hydroxytetradecanoyl)glucosamine + H2O <=> UMP + Lipid X (R04549, EC 3.6.1.54). Catalysed by UDP-2,3-diacylglucosamine hydrolase: lpxH (W01_16660).
5. UDP-2,3-bis(3-hydroxytetradecanoyl)glucosamine + Lipid X => Lipid A disaccharide. UDP-2,3-bis(3-hydroxytetradecanoyl)glucosamine + Lipid X <=> UDP + Lipid A disaccharide (R04606, EC 2.4.1.182). Catalysed by lipid-A-disaccharide synthase: lpxB (W01_06620).
6. Lipid A disaccharide => 2,3,2'3'-Tetrakis(3-hydroxytetradecanoyl)-D-glucosaminyl-1,6-beta-D-glucosamine 1,4'-bisphosphate. ATP + Lipid A disaccharide <=> ADP + 2,3,2'3'-Tetrakis(3-hydroxytetradecanoyl)-D-glucosaminyl-1,6-beta-D-glucosamine 1,4'-bisphosphate (R04657, EC 2.7.1.130). Catalysed by tetraacyldisaccharide 4'-kinase: lpxK (W01_14770).
7. 2,3,2'3'-Tetrakis(3-hydroxytetradecanoyl)-D-glucosaminyl-1,6-beta-D-glucosamine 1,4'-bisphosphate => 3-Deoxy-D-manno-octulosonyl-lipid IV(A). 2,3,2'3'-Tetrakis(3-hydroxytetradecanoyl)-D-glucosaminyl-1,6-beta-D-glucosamine 1,4'-bisphosphate + CMP-3-deoxy-D-manno-octulosonate <=> 3-Deoxy-D-manno-octulosonyl-lipid IV(A) + CMP (R04658, EC 2.4.99.12). Catalysed by 3-deoxy-D-manno-octulosonic-acid transferase: kdtA (W01_22070).
8. 3-Deoxy-D-manno-octulosonyl-lipid IV(A) => KDO2-lipid IVA. 3-Deoxy-D-manno-octulosonyl-lipid IV(A) + CMP-3-deoxy-D-manno-octulosonate <=> KDO2-lipid IVA + CMP (R05074, EC 2.4.99.13). Catalysed by 3-deoxy-D-manno-octulosonic-acid transferase: kdtA.
9. KDO2-lipid IVA => Lauroyl-KDO2-lipid IV(A). Dodecanoyl-[acyl-carrier protein] + KDO2-lipid IVA <=> Lauroyl-KDO2-lipid IV(A) + Acyl-carrier protein (R05146, EC 2.3.1.241). Catalysed by Kdo2-lipid IVA lauroyltransferase/acyltransferase: W01_18410, W01_18420.
10. Lauroyl-KDO2-lipid IV(A) => KDO2-lipid A. Reaction R05075. No gene is listed for this step.

[Further reactions]
- Lipid IVB => Deacyl-lipid IVB. Lipid IVB + H2O <=> Deacyl-lipid IVB + (R)-3-Hydroxymyristic acid (R12198, EC 3.1.1.-). Catalysed by lipid A 3-O-deacylase: W01_05580.
- 2,3,2'3'-Tetrakis(3-hydroxytetradecanoyl)-D-glucosaminyl-1,6-beta-D-glucosamine 1,4'-bisphosphate => Deacyl-lipid IVA. 2,3,2'3'-Tetrakis(3-hydroxytetradecanoyl)-D-glucosaminyl-1,6-beta-D-glucosamine 1,4'-bisphosphate + H2O <=> Deacyl-lipid IVA + (R)-3-Hydroxymyristic acid (R12199, EC 3.1.1.-). Catalysed by lipid A 3-O-deacylase: W01_05580.
- KDO2-lipid A => (S)-2-Hydroxymyristate-modified lipid A. KDO2-lipid A + 2-Oxoglutarate + Oxygen <=> (S)-2-Hydroxymyristate-modified lipid A + Succinate + CO2 (R12210, EC 1.14.11.-). Catalysed by beta-hydroxylase: W01_02900.
- Octadecanoyl-[acyl-carrier protein] + H. pylori KDO2-lipid IVA <=> Stearoyl-KDO2-lipid IVA + Acyl-carrier protein (R12193, EC 2.3.1.-). Catalysed by Kdo2-lipid IVA lauroyltransferase/acyltransferase: W01_18410, W01_18420.
- 3-Deoxy-D-manno-octulosonyl-lipid IV(A) + CMP-3-deoxy-D-manno-octulosonate <=> Di[3-deoxy-D-manno-octulosonyl]-lipid IV(A) + CMP (R06285, EC 2.4.99.13). Catalysed by 3-deoxy-D-manno-octulosonic-acid transferase: kdtA.
